A KEGG organism pathway
Organism: Flammeovirga pectinis (Prokaryotes > Bacteria > Bacteroidota > Flammeovirga)
Projected from a reference pathway through KEGG orthologs, so not all of it need apply to this organism.
Only part of this genome's gene assignments is listed here.

Reactions
  Malonyl-CoA + Acyl-carrier protein => Malonyl-[acyl-carrier protein]. Malonyl-CoA + Acyl-carrier protein <=> CoA + Malonyl-[acyl-carrier protein] (R01626, EC 2.3.1.39). Catalysed by [acyl-carrier-protein] S-malonyltransferase: fabD (EI427_14990).

The pathway described above: Mycolic acid biosynthesis - Flammeovirga pectinis
KEGG pathway fll00074
Class: Metabolism > Lipid metabolism

Mycolic acids are alpha-alkyl, beta-hydroxy long-chain fatty acids, which are essential components of the cell walls of mycobacteria and related bacteria such as Nocardia and Rhodococcus. The structures of mycolic acids are composed of a meromycolic chain and an alpha-branch. Functional groups and carbon chain lengths vary depending on the genus, species and strain levels of bacteria. Corynebacteria also synthesize mycolic acids, called corynomycolic acids, which are shorter and less modified than mycobacterial mycolic acids. In mycobacteria, the biosynthetic pathway starts with de novo synthesis and elongation of fatty acids by FAS I and FAS II, respectively. FAS II products undergo further elongation, desaturation and modification to produce meromycolic acids, while carboxylation of very-long-chain acyl-CoA further elongated by FAS I yields carboxyacyl-CoA (alpha-branch). Mycolic beta-ketoester formed by condensation of the activated meromycolic chain and the carboxylated acyl chain, upon reduction, leads to the mature mycolate, TMM (trehalose monomycolate). Mycolyltransferase (Ag85) then catalyzes the transfer of a mycolate from TMM to the cell wall arabinogalactan and to other TMMs to form mAGP and TDM (trehalose dimycolate), respectively.
